AGORA2 Gemella sanguinis ATCC700632: Pentose phosphate pathway
Organism: Gemella sanguinis ATCC700632
18 reactions and 14 genes.
Reactions are grouped by the subsystem they have in other AGORA2 strains.

reaction | equation | compartment | EC | gene rule | PMID
2-Deoxy-D-ribose-5-phosphate acetaldehyde-lyase | 2-deoxy-D-ribose 5-phosphate(2-) ⇌ Acetaldehyde + Glyceraldehyde 3-phosphate | cytoplasm | 4.1.2.4 | g.241224.CDS.629 | -
Transaldolase | Glyceraldehyde 3-phosphate + Sedoheptulose 7-phosphate ⇌ D-Erythrose 4-phosphate + D-Fructose 6-phosphate | cytoplasm | 2.2.1.2 | g.241224.CDS.574 or g.241224.CDS.544 | -
Sedoheptulose 1,7-bisphosphate D-glyceraldehyde-3-phosphate-lyase | Sedoheptulose 1,7-bisphosphate ⇌ Dihydroxyacetone phosphate + D-Erythrose 4-phosphate | cytoplasm | 4.1.2.13 | g.241224.CDS.1519 | -
Transketolase | D-Erythrose 4-phosphate + D-xylulose 5-phosphate(2-) ⇌ D-Fructose 6-phosphate + Glyceraldehyde 3-phosphate | cytoplasm | 2.2.1.1 | g.241224.CDS.350 | -
Transketolase | alpha-D-Ribose 5-phosphate + D-xylulose 5-phosphate(2-) ⇌ Glyceraldehyde 3-phosphate + Sedoheptulose 7-phosphate | cytoplasm | 2.2.1.1 | g.241224.CDS.350 | -
ATPSedoheptulose 7-phosphate 1-phosphotransferase | ATP + Sedoheptulose 7-phosphate → ADP + H+ + Sedoheptulose 1,7-bisphosphate | cytoplasm | 2.7.1.11 | g.241224.CDS.1197 | -
beta-D-Glucose-6-phosphateNADP+ 1-oxoreductase | beta-D-glucose 6-phosphate + NADP+ ⇌ 6-phospho-D-glucono-1,5-lactone + H+ + NADPH | cytoplasm | 1.1.1.49 | g.241224.CDS.1123 | -
6-Phosphogluconolactonase | 6-phospho-D-glucono-1,5-lactone + H2O → 6-Phospho-D-gluconate + H+ | cytoplasm | 3.1.1.31 | g.241224.CDS.220 | -
Phosphogluconate Dehydrogenase | 6-Phospho-D-gluconate + NADP+ → CO2 + NADPH + D-ribulose 5-phosphate(2-) | cytoplasm | 1.1.1.351, 1.1.1.44 | g.241224.CDS.1317 | -
Ribulose 5-Phosphate 3-Epimerase | D-ribulose 5-phosphate(2-) ⇌ D-xylulose 5-phosphate(2-) | cytoplasm | 5.1.3.1 | g.241224.CDS.956 | -
Ribose-5-Phosphate Isomerase | alpha-D-Ribose 5-phosphate ⇌ D-ribulose 5-phosphate(2-) | cytoplasm | 5.3.1.6 | g.241224.CDS.250 | -
phosphogluconate dehydrogenase, NAD-dependent | 6-Phospho-D-gluconate + NAD+ → CO2 + NADH + D-ribulose 5-phosphate(2-) | cytoplasm | - | g.241224.CDS.1317 | -
glucose 6-phosphate dehydrogenase | D-Glucose 6-phosphate + NADP+ → 6-phospho-D-glucono-1,5-lactone + H+ + NADPH | cytoplasm | - | g.241224.CDS.1123 | -
Ribokinase | ATP + D-ribose → ADP + H+ + alpha-D-Ribose 5-phosphate | cytoplasm | 2.7.1.15 | - | -
Phosphoribosylpyrophosphate Synthetase | ATP + alpha-D-Ribose 5-phosphate ⇌ AMP + H+ + 5-Phospho-alpha-D-ribose 1-diphosphate | cytoplasm | 2.7.6.1 | g.241224.CDS.53 | -
D-Ribulokinase | ATP + D-ribulose → ADP + H+ + D-ribulose 5-phosphate(2-) | cytoplasm | 2.7.1.47 | g.241224.CDS.224 | -
L-ribulokinase (L-ribulose) | ATP + L-Ribulose → ADP + H+ + L-Ribulose 5-phosphate | cytoplasm | 2.7.1.16 | - | -
Xylitol Dehydrogenase (D-Xyulose-Forming) | NAD+ + xylitol ⇌ H+ + NADH + D-xylulose | cytoplasm | 1.1.1.9 | g.241224.CDS.1098 | -

Genes: g.241224.CDS.629, g.241224.CDS.1519, g.241224.CDS.1123, g.241224.CDS.1317, g.241224.CDS.1197, g.241224.CDS.220, g.241224.CDS.53, g.241224.CDS.224, g.241224.CDS.956, g.241224.CDS.250, g.241224.CDS.574, g.241224.CDS.544, g.241224.CDS.350, g.241224.CDS.1098